KBase model GCF_001477625.1: Valine, leucine and isoleucine degradation
Organism: Paucibacter sp. KCTC 42545
25 reactions and 33 genes.
The model file names no subsystems; reactions are grouped by the subsystem or pathway that their identifiers have in BiGG, VMH, KEGG or MetaCyc, so a group may be only a fragment of its pathway.

reaction | equation | compartment | EC | gene rule | PMID
rxn01355_c0: Propanoyl-CoA:carbon-dioxide ligase (ADP-forming) | ATP + Propionyl-CoA + H2CO3 -> ADP + Phosphate + H+ + D-methylmalonyl-CoA | cytosol | 6.4.1.3 | AT984_RS09120 or AT984_RS09130 | -
rxn01996_c0: Methylmalonyl-CoA epimerase | L-methylmalonyl-CoA <-> D-methylmalonyl-CoA | cytosol | 5.1.99.1 | AT984_RS09115 | -
rxn02933_c0: (2S,3S)-3-hydroxy-2-methylbutanoyl-CoA:NAD+ oxidoreductase | NAD + 2-methyl-3-hydroxy-butyryl-CoA <-> NADH + H+ + 2-Methylacetoacetyl-CoA | cytosol | 1.1.1.178, 1.1.1.35 | AT984_RS03255 and AT984_RS11450 and AT984_RS15340 and AT984_RS14700 | -
rxn00676_c0: acetyl-CoA:propanoyl-CoA 2-C-acetyltransferase | Acetyl-CoA + Propionyl-CoA <-> CoA + 2-Methylacetoacetyl-CoA | cytosol | 2.3.1.16, 2.3.1.9 | AT984_RS15335 and AT984_RS14695 and AT984_RS03260 and AT984_RS03040 and AT984_RS01000 | -
rxn01925_c0: 2-methylpropanoyl-CoA:enzyme N6-(dihydrolipoyl)lysine S-(2-methylpropanoyl)transferase | Dihydrolipoamide + Isobutyryl-CoA <-> CoA + S-(2-Methylpropionyl)-dihydrolipoamide | cytosol | 2.3.1.168 | AT984_RS09510 | -
rxn07431_c0: rxn07431 | Lipoamide + 2-Methyl-1-hydroxypropyl-TPP <-> TPP + S-(2-Methylpropionyl)-dihydrolipoamide | cytosol | 1.2.4.4 | AT984_RS09515 | -
rxn07434_c0: rxn07434 | TPP + H+ + 3MOP -> CO2 + 2-Methyl-1-hydroxybutyl-TPP | cytosol | 1.2.4.4 | AT984_RS09515 | -
rxn07435_c0: rxn07435 | Lipoamide + 2-Methyl-1-hydroxybutyl-TPP <-> TPP + S-(2-Methylbutanoyl)-dihydrolipoamide-E | cytosol | 1.2.4.4 | AT984_RS09515 | -
rxn07433_c0: rxn07433 | Lipoamide + 3-Methyl-1-hydroxybutyl-TPP <-> TPP + S-(3-Methylbutanoyl)-dihydrolipoamide-E | cytosol | 1.2.4.4 | AT984_RS09515 | -
rxn07430_c0: rxn07430 | TPP + H+ + 3-Methyl-2-oxobutanoate -> CO2 + 2-Methyl-1-hydroxypropyl-TPP | cytosol | 1.2.4.4 | AT984_RS09515 | -
rxn07432_c0: rxn07432 | TPP + H+ + 4MOP <-> CO2 + 3-Methyl-1-hydroxybutyl-TPP | cytosol | 1.2.4.4 | AT984_RS09515 | -
rxn06586_c0: 3-methylbutanoyl-CoA:enzyme N6-(dihydrolipoyl)lysine S-(3-methylbutanoyl)transferase | Dihydrolipoamide + Isovaleryl-CoA <-> CoA + S-(3-Methylbutanoyl)-dihydrolipoamide-E | cytosol | 2.3.1.168 | AT984_RS09510 | -
rxn06335_c0: (S)-2-methylbutanoyl-CoA:enzyme N6-(dihydrolipoyl)lysine S-(2-methylbutanoyl)transferase | Dihydrolipoamide + 2-Methylbutyryl-CoA <-> CoA + S-(2-Methylbutanoyl)-dihydrolipoamide-E | cytosol | 2.3.1.168 | AT984_RS09510 | -
rxn01504_c0: (S)-3-Hydroxy-3-methylglutaryl-CoA hydro-lyase (trans-3-methylglutaconyl-CoA-forming) | HMG-CoA <-> H2O + 3-Methylglutaconyl-CoA | cytosol | 4.2.1.18 | AT984_RS16130 and AT984_RS15690 | -
rxn02889_c0: 3-Methylcrotonoyl-CoA:carbon-dioxide ligase (ADP-forming) | ATP + H2CO3 + Dimethylacryloyl-CoA <-> ADP + Phosphate + H+ + 3-Methylglutaconyl-CoA | cytosol | 6.4.1.4 | (AT984_RS14390 and AT984_RS15660) or (AT984_RS14405 and AT984_RS15700) | -
rxn01575_c0: L-Isoleucine:2-oxoglutarate aminotransferase | 2-Oxoglutarate + L-Isoleucine <-> L-Glutamate + 3MOP | cytosol | 2.6.1.42 | AT984_RS20005 | -
rxn00903_c0: L-Valine:2-oxoglutarate aminotransferase | 2-Oxoglutarate + L-Valine <-> L-Glutamate + 3-Methyl-2-oxobutanoate | cytosol | 2.6.1.42, 2.6.1.6 | AT984_RS20005 | -
rxn00806_c0: L-Leucine:2-oxoglutarate aminotransferase | 2-Oxoglutarate + L-Leucine <-> L-Glutamate + 4MOP | cytosol | 2.6.1.42, 2.6.1.6, 2.6.1.67 | AT984_RS20005 | -
rxn00804_c0: L-leucine:NAD+ oxidoreductase(deaminating) | H2O + NAD + L-Leucine <-> NADH + NH3 + H+ + 4MOP | cytosol | 1.4.1.9 | AT984_RS09625 | -
rxn01045_c0: L-Valine:NAD+ oxidoreductase(deaminating) | H2O + NAD + L-Valine <-> NADH + NH3 + H+ + 3-Methyl-2-oxobutanoate | cytosol | 1.4.1.-, 1.4.1.23, 1.4.1.9 | AT984_RS09625 | -
rxn02949_c0: (S)-3-Hydroxyisobutyryl-CoA hydro-lyase | H2O + Methacrylyl-CoA <-> (S)-3-Hydroxyisobutyryl-CoA | cytosol | 4.2.1.17 | AT984_RS14685 and AT984_RS02035 and AT984_RS08605 and AT984_RS14700 and AT984_RS10490 and AT984_RS16745 and AT984_RS03255 and AT984_RS11970 | -
rxn02934_c0: (2S,3S)-3-Hydroxy-2-methylbutanoyl-CoA hydro-liase | 2-methyl-3-hydroxy-butyryl-CoA <-> H2O + Tiglyl-CoA | cytosol | 4.2.1.17 | (AT984_RS14685 and AT984_RS02035 and AT984_RS08605 and AT984_RS14700 and AT984_RS10490 and AT984_RS16745 and AT984_RS03255 and AT984_RS11970) or AT984_RS15340 | -
rxn02866_c0: 3-Methylbutanoyl-CoA:(acceptor) 2,3-oxidoreductase | FADH2 + Dimethylacryloyl-CoA -> FAD + H+ + Isovaleryl-CoA | cytosol | 1.3.8.4, 1.3.99.10, 1.3.99.3 | AT984_RS00980 | -
rxn02925_c0: L-Alanine:3-oxopropanoate aminotransferase | L-Alanine + 3-Oxo-2-methylpropanoate <-> Pyruvate + L-3-Amino-isobutyrate | cytosol | 2.6.1.18 | AT984_RS07380 and AT984_RS07360 | -
rxn00602_c0: (R)-Methylmalonyl-CoA CoA-carbonylmutase | L-methylmalonyl-CoA <-> Succinyl-CoA | cytosol | 5.4.99.2 | AT984_RS09145 and AT984_RS15960 | -